Pinene, camphor and geraniol degradation - Microbacterium rhizosphaerae
KEGG pathway mrg00907
Organism: Microbacterium rhizosphaerae (Prokaryotes > Bacteria > Actinomycetota > Microbacterium)
Projected from a reference pathway through KEGG orthologs, so not all of it need apply to this organism.
Class: Metabolism > Metabolism of terpenoids and polyketides

[Reactions]
7-Methyl-3-oxo-6-octenoyl-CoA => 5-Methylhex-4-enoyl-CoA. 7-Methyl-3-oxo-6-octenoyl-CoA + CoA <=> 5-Methylhex-4-enoyl-CoA + Acetyl-CoA (R08091, EC 2.3.1.16). Catalysed by acetyl-CoA acyltransferase: SM116_03085, SM116_09335.
(2E)-5-Methylhexa-2,4-dienoyl-CoA => 3-Hydroxy-5-methylhex-4-enoyl-CoA. (2E)-5-Methylhexa-2,4-dienoyl-CoA + H2O <=> 3-Hydroxy-5-methylhex-4-enoyl-CoA (R08093, EC 4.2.1.17). Catalysed by enoyl-CoA hydratase: SM116_03415.
5-Methyl-3-oxo-4-hexenoyl-CoA => 3-Methylcrotonyl-CoA. 5-Methyl-3-oxo-4-hexenoyl-CoA + CoA <=> 3-Methylcrotonyl-CoA + Acetyl-CoA (R08095, EC 2.3.1.16). Catalysed by acetyl-CoA acyltransferase: SM116_03085, SM116_09335.
cis-2-Methyl-5-isopropylhexa-2,5-dienoyl-CoA => 3-Hydroxy-2,6-dimethyl-5-methylene-heptanoyl-CoA. cis-2-Methyl-5-isopropylhexa-2,5-dienoyl-CoA + H2O <=> 3-Hydroxy-2,6-dimethyl-5-methylene-heptanoyl-CoA (R06411, EC 4.2.1.17). Catalysed by enoyl-CoA hydratase: SM116_03415.
trans-2-Methyl-5-isopropylhexa-2,5-dienoyl-CoA => 3-Hydroxy-2,6-dimethyl-5-methylene-heptanoyl-CoA. trans-2-Methyl-5-isopropylhexa-2,5-dienoyl-CoA + H2O <=> 3-Hydroxy-2,6-dimethyl-5-methylene-heptanoyl-CoA (R06412, EC 4.2.1.17). Catalysed by enoyl-CoA hydratase: SM116_03415.
Links (R)-(+)-Citronellal and Citronellate. (R)-(+)-Citronellal + NAD+ + H2O <=> Citronellate + NADH + H+ (R08087, EC 1.2.1.-). Catalysed by citronellol/citronellal dehydrogenase: SM116_03265.
Links (S)-(-)-Citronellal and Citronellate. (S)-(-)-Citronellal + NAD+ + H2O <=> Citronellate + NADH + H+ (R08096, EC 1.2.1.-). Catalysed by citronellol/citronellal dehydrogenase: SM116_03265.
Links beta-Citronellol and (R)-(+)-Citronellal. beta-Citronellol + NAD+ <=> (R)-(+)-Citronellal + NADH + H+ (R10125, EC 1.1.1.-). Catalysed by citronellol/citronellal dehydrogenase: SM116_03265.
Links (-)-Citronellol and (S)-(-)-Citronellal. (-)-Citronellol + NAD+ <=> (S)-(-)-Citronellal + NADH + H+ (R10126, EC 1.1.1.-). Catalysed by citronellol/citronellal dehydrogenase: SM116_03265.
